Amino acid metabolism > amino acid degradation > cysteine
Oryza sativa Japonica Group, MapMan bin assignment (MapMan store resource 541)

Identifier: 4.6.6
Parent bin: Amino acid metabolism > amino acid degradation
Child terms with annotated genes: Amino acid metabolism > amino acid degradation > cysteine > mercaptopyruvate sulfurtransferase (2); Amino acid metabolism > amino acid degradation > cysteine > sulfur dioxygenase (1); Amino acid metabolism > amino acid degradation > cysteine > cysteine desulfhydrase (2)

Amino acid metabolism > amino acid degradation > cysteine > mercaptopyruvate sulfurtransferase (2):
LOC4328418, LOC4352752

Amino acid metabolism > amino acid degradation > cysteine > sulfur dioxygenase (1):
LOC4326319

Amino acid metabolism > amino acid degradation > cysteine > cysteine desulfhydrase (2):
LOC4325155, LOC4325157
